Organism: Oropetium thomaeum
Source: MapMan bin assignment (PLAZA 5.0)

Genes assigned to this bin (1):
- Ot_Chr7_gn38164

MapMan bin: Protein homeostasis > ubiquitin-proteasome system > ubiquitin-fold protein conjugation > ubiquitin conjugation (ubiquitylation) > ubiquitin-ligase E3 activities > RING-domain E3 ligase activities > RING-H2-class ligase activities > ubiquitin protein ligase (RIN)
Identifier: 19.2.2.1.4.3.3.5
Parent bin: Protein homeostasis > ubiquitin-proteasome system > ubiquitin-fold protein conjugation > ubiquitin conjugation (ubiquitylation) > ubiquitin-ligase E3 activities > RING-domain E3 ligase activities > RING-H2-class ligase activities
